# Cytoskeleton organisation > nuclear dynamics > nuclear shape determination > regulatory factor (SUN3/4/5)

Organism: Trifolium pratense
Source: MapMan bin assignment (PLAZA 5.0)

Genes assigned to this bin (3):
- TPR.G34099
- TPR.G25545
- TPR.G37955

Identifier: 20.4.3.4
Parent bin: Cytoskeleton organisation > nuclear dynamics > nuclear shape determination
